L-cysteine biosynthesis in Sphingomonas piscis

Class: Amino-acid biosynthesis. Proteins placed by automatic annotation (unreviewed entries).

Sub-pathway: L-cysteine from L-serine
Step 2 of 2: cysteine synthase (EC 2.5.1.47). Genes: cysK (G7077_02530, A0A6G7YMI1)
  O-acetyl-L-serine + hydrogen sulfide = L-cysteine + acetate [RHEA:14829]
